One subsystem of EMBL GEMs Thermophagus xiamenensis HS1, a genome-scale metabolic model of Thermophagus xiamenensis HS1: 3 reactions and 2 genes.
The model file names no subsystems; reactions are grouped by the subsystem or pathway that their identifiers have in BiGG, VMH, KEGG or MetaCyc, so a group may be only a fragment of its pathway.

1. Galactose 1 phosphate uridylyltransferase, EC 2.7.7.64
   Alpha-D-Galactose 1-phosphate + H+ + UTP <-> Diphosphate + UDPgalactose  (cytosol)
   Genes: WP_010527424.1

2. Beta-glucuronidase (tryptophanyl)
   H2O + Tryptophanyl-beta-D-glucuronide -> D-Glucuronate + H+ + L-Tryptophan  (cytosol)
   Genes: WP_010527436.1

3. Glucuronosyltransferase (tryptophanyl)
   L-Tryptophan + UDP-D-glucuronate <-> UDP + Tryptophanyl-beta-D-glucuronide  (cytosol)

Subsystem: Galactose metabolism